CIAO1: predicted functional interactions
Reactome functional interaction network. Organism: Homo sapiens.

CIAO1 has a predicted functional interaction (classifier score) with CDC73 (0.89), WDR5 (0.90).